Reactive oxygen species (ROS) homeostasis

Organism: Medicago truncatula
Source: Plant Reactome R-MTR-9607141

Inferred computationally, by protein orthology, from the curated rice pathway; names of forms and residue numbers follow that pathway's proteins.

Part of: Detoxification; Root angle formation: elongation and curvature response
Contains the pathways:
- Generation of superoxide radicals
- Removal of superoxide radicals

Genes (sub-pathways included) (10): LOC11406426, LOC11409538, LOC11412115, LOC11432262, LOC11434624, LOC25483199, LOC25486566, LOC25489595, LOC25489848, LOC25502123
Oryza sativa Japonica Group genes: CPK13, CPK5, RBOHE, RBOHF